Hydrolases: acting on ester bonds (EC 3.1) in the metabolic network rhea_BACAN of Bacillus anthracis

- D-aminoacyl-tRNA deacylase: a tRNA + a D-alpha-amino acid <=> a D-aminoacyl-tRNA + H2O [generic compartment 1]. Genes: BAS4301. EC 3.1.1.96
- D-aminoacyl-tRNA deacylase: glycyl-tRNA(Ala) + H2O <=> tRNA(Ala) + glycine [generic compartment 1]. Genes: BAS4301. EC 3.1.1.96
- peptidyl-tRNA hydrolase: a tRNA + an N-acyl-L-amino acid <=> an N-acyl-L-alpha-aminoacyl-tRNA + H2O [generic compartment 1]. Genes: BAS0050. EC 3.1.1.29
- 2-hydroxy-3-keto-5-methylthiopentenyl-1-phosphate phosphatase: 1,2-dihydroxy-5-(methylsulfanyl)pent-1-en-3-one + phosphate <=> 2-hydroxy-5-methylsulfanyl-3-oxopent-1-enyl phosphate + H2O [generic compartment 1]. Genes: BAS3947. EC 3.1.3.87
